DTDP-L-rhamnose biosynthesis in Nonomuraea phyllanthi

Class: Carbohydrate biosynthesis. Proteins placed by automatic annotation (unreviewed entries).

Member: dTDP-4-dehydrorhamnose 3,5-epimerase (EC 5.1.3.13). Genes: rfbC (FH608_034030, A0A5C4VXW6)
  dTDP-4-dehydro-6-deoxy-alpha-D-glucose = dTDP-4-dehydro-beta-L-rhamnose [RHEA:16969]
Other members. Genes: rfbD (FH608_034005, A0A5C4VZW9)
